A KEGG organism pathway
Organism: Paenibacillus salivarius (Prokaryotes > Bacteria > Bacilli > Paenibacillus)
Genes are placed on KEGG's reference pathway by orthology. The organism may not use every step.
Only part of this genome's gene assignments is listed here.

Reactions:
  3-[(1-Carboxyvinyl)oxy]benzoate => 6-Amino-6-deoxyfutalosine. S-Adenosyl-L-methionine + 3-[(1-Carboxyvinyl)oxy]benzoate + H2O <=> 6-Amino-6-deoxyfutalosine + L-Methionine + HCO3- (R10667, EC 2.5.1.120). Catalysed by aminodeoxyfutalosine synthase: mqnE (ACSFXJ_21020).

This pathway is Ubiquinone and other terpenoid-quinone biosynthesis - Paenibacillus salivarius.
KEGG pathway pady00130
Class: Metabolism > Metabolism of cofactors and vitamins
